A KEGG organism pathway
Organism: Geobacillus subterraneus (Prokaryotes > Bacteria > Bacilli > Geobacillus)
Projected from a reference pathway through KEGG orthologs, so not all of it need apply to this organism.

[Reaction sequence 1]
1) GTP => (8S)-3',8-Cyclo-7,8-dihydroguanosine 5'-triphosphate. GTP + S-Adenosyl-L-methionine + Reduced acceptor <=> (8S)-3',8-Cyclo-7,8-dihydroguanosine 5'-triphosphate + 5'-Deoxyadenosine + L-Methionine + Acceptor (R09394, EC 4.1.99.22). Catalysed by GTP 3',8-cyclase: GS3922_12110.
2) (8S)-3',8-Cyclo-7,8-dihydroguanosine 5'-triphosphate => Precursor Z. (8S)-3',8-Cyclo-7,8-dihydroguanosine 5'-triphosphate + H2O <=> Precursor Z + Diphosphate (R11372, EC 4.6.1.17). Catalysed by cyclic pyranopterin monophosphate synthase: GS3922_14440.
3) Precursor Z => Molybdopterin. Precursor Z + 2 Thiocarboxy-[sulfur-carrier protein] <=> Molybdopterin + 2 Sulfur-carrier protein (R09395, EC 2.8.1.12). Catalysed by molybdopterin synthase catalytic subunit: GS3922_12085.
4) Molybdopterin => Adenylated molybdopterin. ATP + Molybdopterin <=> Diphosphate + Adenylated molybdopterin (R09726, EC 2.7.7.75). Catalysed by molybdopterin adenylyltransferase: GS3922_02420.
5) Adenylated molybdopterin => Molybdoenzyme molybdenum cofactor. Adenylated molybdopterin + Molybdate <=> Molybdoenzyme molybdenum cofactor + AMP + H2O (R09735, EC 2.10.1.1). Catalysed by molybdopterin molybdotransferase: GS3922_12095.

[Reaction sequence 2 (genes listed for only part of it)]
1) GTP => Formamidopyrimidine nucleoside triphosphate. GTP + H2O <=> Formamidopyrimidine nucleoside triphosphate (R00428, EC 3.5.4.16). Catalysed by GTP cyclohydrolase IA: GS3922_04975.
2) Formamidopyrimidine nucleoside triphosphate => 2,5-Diaminopyrimidine nucleoside triphosphate. Formamidopyrimidine nucleoside triphosphate + H2O <=> 2,5-Diaminopyrimidine nucleoside triphosphate + Formate (R05046, EC 3.5.4.16). Catalysed by GTP cyclohydrolase IA: GS3922_04975.
3) 2,5-Diaminopyrimidine nucleoside triphosphate <=> 2,5-Diamino-6-(5'-triphosphoryl-3',4'-trihydroxy-2'-oxopentyl)-amino-4-oxopyrimidine (R05048, EC 3.5.4.16). Catalysed by GTP cyclohydrolase IA: GS3922_04975.
4) 2,5-Diamino-6-(5'-triphosphoryl-3',4'-trihydroxy-2'-oxopentyl)-amino-4-oxopyrimidine => 7,8-Dihydroneopterin 3'-triphosphate. 7,8-Dihydroneopterin 3'-triphosphate + H2O <=> 2,5-Diamino-6-(5'-triphosphoryl-3',4'-trihydroxy-2'-oxopentyl)-amino-4-oxopyrimidine (R04639, EC 3.5.4.16). Catalysed by GTP cyclohydrolase IA: GS3922_04975.
5) 7,8-Dihydroneopterin 3'-triphosphate => Dihydroneopterin phosphate. Reaction R04638. No gene is listed for this step.
6) Dihydroneopterin phosphate => 7,8-Dihydroneopterin. Reaction R04621. No gene is listed for this step.
7) 7,8-Dihydroneopterin => 6-(Hydroxymethyl)-7,8-dihydropterin. 7,8-Dihydroneopterin <=> Glycolaldehyde + 6-(Hydroxymethyl)-7,8-dihydropterin (R03504, EC 4.1.2.25). Catalysed by 7,8-dihydroneopterin aldolase/epimerase/oxygenase: GS3922_15345.
8) 6-(Hydroxymethyl)-7,8-dihydropterin => 6-Hydroxymethyl-7,8-dihydropterin diphosphate. ATP + 6-(Hydroxymethyl)-7,8-dihydropterin <=> AMP + 6-Hydroxymethyl-7,8-dihydropterin diphosphate (R03503, EC 2.7.6.3). Catalysed by 2-amino-4-hydroxy-6-hydroxymethyldihydropteridine diphosphokinase: GS3922_15340.
9) From the product of step 7: 6-(Hydroxymethyl)-7,8-dihydropterin => Dihydropteroate. 6-(Hydroxymethyl)-7,8-dihydropterin + 4-Aminobenzoate <=> Dihydropteroate + H2O (R03066, EC 2.5.1.15). Catalysed by dihydropteroate synthase: GS3922_15350.
10) From the product of step 8: 6-Hydroxymethyl-7,8-dihydropterin diphosphate => Dihydropteroate. 6-Hydroxymethyl-7,8-dihydropterin diphosphate + 4-Aminobenzoate <=> Diphosphate + Dihydropteroate (R03067, EC 2.5.1.15). Catalysed by dihydropteroate synthase: GS3922_15350.
11) Dihydropteroate => Dihydrofolate. ATP + Dihydropteroate + L-Glutamate <=> ADP + Orthophosphate + Dihydrofolate (R02237, EC 6.3.2.12, 6.3.2.17). Catalysed by dihydrofolate synthase / folylpolyglutamate synthase: GS3922_03005.
12) Dihydrofolate <=> Tetrahydrofolate. Tetrahydrofolate + NAD+ <=> Dihydrofolate + NADH + H+ (R00936, EC 1.5.1.3). Catalysed by dihydrofolate reductase: GS3922_07630. Alternatively: Tetrahydrofolate + NADP+ <=> Dihydrofolate + NADPH + H+ (R00939, EC 1.5.1.3). Catalysed by dihydrofolate reductase: GS3922_07630.

[Reaction sequence 3 (genes listed for only part of it)]
1) GTP => Formamidopyrimidine nucleoside triphosphate. Reaction R00428 (GS3922_04975), as in step 1 of reaction sequence 2.
2) Formamidopyrimidine nucleoside triphosphate => 2,5-Diaminopyrimidine nucleoside triphosphate. Reaction R05046 (GS3922_04975), as in step 2 of reaction sequence 2.
3) 2,5-Diaminopyrimidine nucleoside triphosphate => 2,5-Diamino-6-(5'-triphosphoryl-3',4'-trihydroxy-2'-oxopentyl)-amino-4-oxopyrimidine. Reaction R05048 (GS3922_04975), as in step 3 of reaction sequence 2.
4) 2,5-Diamino-6-(5'-triphosphoryl-3',4'-trihydroxy-2'-oxopentyl)-amino-4-oxopyrimidine => 7,8-Dihydroneopterin 3'-triphosphate. Reaction R04639 (GS3922_04975), as in step 4 of reaction sequence 2.
5) 7,8-Dihydroneopterin 3'-triphosphate => 6-Carboxy-5,6,7,8-tetrahydropterin. 7,8-Dihydroneopterin 3'-triphosphate + H2O <=> 6-Carboxy-5,6,7,8-tetrahydropterin + Acetaldehyde + Triphosphate (R09959, EC 4.1.2.50). Catalysed by 6-pyruvoyltetrahydropterin/6-carboxytetrahydropterin synthase: GS3922_11485.
6) 6-Carboxy-5,6,7,8-tetrahydropterin => 7-Carboxy-7-carbaguanine. 6-Carboxy-5,6,7,8-tetrahydropterin <=> 7-Carboxy-7-carbaguanine + Ammonia (R10002, EC 4.3.99.3). Catalysed by 7-carboxy-7-deazaguanine synthase: GS3922_11480.
7) 7-Carboxy-7-carbaguanine => 7-Cyano-7-carbaguanine. 2 ATP + Ammonia + 7-Carboxy-7-carbaguanine <=> 2 AMP + 2 Diphosphate + 7-Cyano-7-carbaguanine (R09978, EC 6.3.4.20). Catalysed by 7-cyano-7-deazaguanine synthase: GS3922_11490.
8) 7-Cyano-7-carbaguanine => 7-Aminomethyl-7-carbaguanine. Reaction R07605. No gene is listed for this step.

[Further reactions]
  GTP => 2,5-Diamino-6-(5-phospho-D-ribosylamino)pyrimidin-4(3H)-one. GTP + 4 H2O <=> Formate + 2,5-Diamino-6-(5-phospho-D-ribosylamino)pyrimidin-4(3H)-one + 2 Orthophosphate (R00425, EC 3.5.4.25). Catalysed by 3,4-dihydroxy 2-butanone 4-phosphate synthase / GTP cyclohydrolase II: GS3922_04605.
  7,8-Dihydroneopterin 3'-triphosphate => 6-Pyruvoyltetrahydropterin. 7,8-Dihydroneopterin 3'-triphosphate <=> 6-Pyruvoyltetrahydropterin + Triphosphate (R04286, EC 4.2.3.12). Catalysed by 6-pyruvoyltetrahydropterin/6-carboxytetrahydropterin synthase: GS3922_11485.
  7,8-Dihydroneopterin => 7,8-Dihydroxanthopterin. 7,8-Dihydroneopterin + Oxygen <=> 7,8-Dihydroxanthopterin + Formate + Glycolaldehyde (R11037, EC 1.13.11.81). Catalysed by 7,8-dihydroneopterin aldolase/epimerase/oxygenase: GS3922_15345.
  7,8-Dihydroneopterin <=> 7,8-Dihydromonapterin (R11073, EC 5.1.99.8). Catalysed by 7,8-dihydroneopterin aldolase/epimerase/oxygenase: GS3922_15345.
  Dihydrofolate <=> Folate. Dihydrofolate + NAD+ <=> Folate + NADH + H+ (R02235, EC 1.5.1.3). Catalysed by dihydrofolate reductase: GS3922_07630.
  Folate => Tetrahydrofolate. Tetrahydrofolate + 2 NAD+ <=> Folate + 2 NADH + 2 H+ (R00937, EC 1.5.1.3). Catalysed by dihydrofolate reductase: GS3922_07630.
  Tetrahydrofolate <=> THF-L-glutamate. ATP + Tetrahydrofolate + L-Glutamate <=> ADP + Orthophosphate + THF-L-glutamate (R00942, EC 6.3.2.17). Catalysed by dihydrofolate synthase / folylpolyglutamate synthase: GS3922_03005.
  Folate => Tetrahydrofolate. Tetrahydrofolate + 2 NADP+ <=> Folate + 2 NADPH + 2 H+ (R00940, EC 1.5.1.3). Catalysed by dihydrofolate reductase: GS3922_07630.
  Dihydrofolate <=> Folate. Dihydrofolate + NADP+ <=> Folate + NADPH + H+ (R02236, EC 1.5.1.3). Catalysed by dihydrofolate reductase: GS3922_07630.
  4a-Hydroxytetrahydrobiopterin => Dihydrobiopterin. 4a-Hydroxytetrahydrobiopterin <=> Dihydrobiopterin + H2O (R04734, EC 4.2.1.96). Catalysed by 4a-hydroxytetrahydrobiopterin dehydratase: GS3922_06705.
  7,8-Dihydrobiopterin => Tetrahydrobiopterin. Tetrahydrobiopterin + NADP+ <=> 7,8-Dihydrobiopterin + NADPH + H+ (R11765, EC 1.5.1.3). Catalysed by dihydrofolate reductase: GS3922_07630.
  Molybdoenzyme molybdenum cofactor => Guanylyl molybdenum cofactor. Molybdoenzyme molybdenum cofactor + GTP <=> Guanylyl molybdenum cofactor + Diphosphate (R11581, EC 2.7.7.77). Catalysed by molybdenum cofactor guanylyltransferase: GS3922_12205.
  Molybdoenzyme molybdenum cofactor => Cytidylyl molybdenum cofactor. Molybdoenzyme molybdenum cofactor + CTP <=> Cytidylyl molybdenum cofactor + Diphosphate (R11582, EC 2.7.7.76). Catalysed by molybdenum cofactor cytidylyltransferase: GS3922_13735.
  4-Amino-4-deoxychorismate => 4-Aminobenzoate. 4-Amino-4-deoxychorismate <=> 4-Aminobenzoate + Pyruvate (R05553, EC 4.1.3.38). Catalysed by 4-amino-4-deoxychorismate lyase: GS3922_15355.
  Chorismate => 4-Amino-4-deoxychorismate. Chorismate + 2 L-Glutamine + H2O <=> 4-Amino-4-deoxychorismate + 2 L-Glutamate + Ammonia (R12939, EC 2.6.1.123). Catalysed by 4-amino-4-deoxychorismate synthase (2-amino-4-deoxychorismate-forming) component II: GS3922_15360; 4-amino-4-deoxychorismate synthase (2-amino-4-deoxychorismate-forming) component I: GS3922_15365.
  THF-polyglutamate <=> THF-polyglutamate. ATP + THF-polyglutamate(n) + L-Glutamate <=> ADP + Orthophosphate + THF-polyglutamate(n+1) (R04241, EC 6.3.2.17). Catalysed by dihydrofolate synthase / folylpolyglutamate synthase: GS3922_03005.

[Compounds on the reference map, across all species]
GTP; Tetrahydrofolate; 5-Phospho-alpha-D-ribose 1-diphosphate; 4-Hydroxybenzoate; Chorismate; Glycolaldehyde; Dihydrobiopterin; Tetrahydrobiopterin; Dihydrofolate; Folate; 4-Aminobenzoate; Sepiapterin; Dihydropteroate; 5,6,7,8-Tetrahydromethanopterin; 6-(Hydroxymethyl)-7,8-dihydropterin; 2,5-Diamino-6-(5-phospho-D-ribosylamino)pyrimidin-4(3H)-one; Pyrimidodiazepine; 7,8-Dihydrobiopterin; THF-polyglutamate; 6-Pyruvoyltetrahydropterin; 6-Lactoyl-5,6,7,8-tetrahydropterin; 6-Hydroxymethyl-7,8-dihydropterin diphosphate; 7,8-Dihydroneopterin; 7,8-Dihydroneopterin 3'-triphosphate; Formamidopyrimidine nucleoside triphosphate; 2,5-Diaminopyrimidine nucleoside triphosphate; Molybdopterin; Dihydroneopterin phosphate; Neopterin; 7,8-Dihydromethanopterin; 2,5-Diamino-6-(5'-triphosphoryl-3',4'-trihydroxy-2'-oxopentyl)-amino-4-oxopyrimidine; Biopterin; THF-L-glutamate; 4-Amino-4-deoxychorismate; 4a-Hydroxytetrahydrobiopterin; 7-Cyano-7-carbaguanine; 7-Aminomethyl-7-carbaguanine; Molybdoenzyme molybdenum cofactor; Precursor Z; Tetrahydrosarcinapterin; Adenylated molybdopterin; Guanylyl molybdenum cofactor; 6-Carboxy-5,6,7,8-tetrahydropterin; 7-Carboxy-7-carbaguanine; L-threo-Tetrahydrobiopterin; 4-(beta-D-Ribofuranosyl)aniline 5'-phosphate; N-[(7,8-Dihydropterin-6-yl)methyl]-4-(beta-D-ribofuranosyl)aniline 5'-phosphate; 7,8-Dihydroneopterin 2'-phosphate; 7,8-Dihydroneopterin 2',3'-cyclic phosphate; 5,6,7,8-Tetrahydromonapterin; 7,8-Dihydromonapterin; 7,8-Dihydroxanthopterin; 7,8-Dihydromonapterin 3'-triphosphate; 4-(beta-D-Ribofuranosyl)phenol 5'-phosphate; (8S)-3',8-Cyclo-7,8-dihydroguanosine 5'-triphosphate; Cytidylyl molybdenum cofactor; Thio-molybdenum cofactor; 6-(1'-Hydroxy-2'-oxopropyl)-tetrahydropterin

Name of this pathway: Folate biosynthesis - Geobacillus subterraneus
KEGG pathway gsr00790
Class: Metabolism > Metabolism of cofactors and vitamins

[Modules complete in this genome]
  Molybdenum cofactor biosynthesis, GTP => molybdenum cofactor (M00880)

[Related pathways]
  Purine metabolism; Benzoate degradation; Phenylalanine, tyrosine and tryptophan biosynthesis; One carbon pool by folate; Methane metabolism
